# Acarbose and validamycin biosynthesis - Corynebacterium humireducens
KEGG pathway chm00525
Organism: Corynebacterium humireducens (Prokaryotes > Bacteria > Actinomycetota > Corynebacterium)
Derived from the reference map by orthology, which does not show that the pathway is active here.
Class: Metabolism > Biosynthesis of other secondary metabolites

Reactions:
  D-Glucose 1-phosphate => dTDP-glucose. dTTP + D-Glucose 1-phosphate <=> Diphosphate + dTDP-glucose (R02328, EC 2.7.7.24). Catalysed by glucose-1-phosphate thymidylyltransferase: B842_01210.
  dTDP-glucose => dTDP-4-oxo-6-deoxy-D-glucose. dTDP-glucose <=> dTDP-4-oxo-6-deoxy-D-glucose + H2O (R06513, EC 4.2.1.46). Catalysed by dTDP-glucose 4,6-dehydratase: B842_01220.
